# Lipid metabolism > lipid degradation > triacylglycerol lipase activities > diacyl-/triacylglycerol lipase activities > lipase (Patatin/SDP)

Organism: Coffea canephora
Source: MapMan bin assignment (PLAZA 5.0)

Genes assigned to this bin (1):
- Cc06_g18520

Identifier: 5.7.1.2.1
Parent bin: Lipid metabolism > lipid degradation > triacylglycerol lipase activities > diacyl-/triacylglycerol lipase activities
